L-tryptophan biosynthesis in Pullulanibacillus camelliae

Class: Amino-acid biosynthesis. Proteins placed by automatic annotation (unreviewed entries).

Sub-pathway: L-tryptophan from chorismate
Step 1 of 5: anthranilate synthase (EC 4.1.3.27). Genes: GCM10011391_18610 (A0A8J2YF31)
  chorismate + L-glutamine = anthranilate + pyruvate + L-glutamate + H(+) [RHEA:21732]
Step 2 of 5: anthranilate phosphoribosyltransferase (EC 2.4.2.18). Genes: trpD (GCM10011391_16990, A0A8J2YGY3)
  N-(5-phospho-beta-D-ribosyl)anthranilate + diphosphate = 5-phospho-alpha-D-ribose 1-diphosphate + anthranilate [RHEA:11768]
Step 3 of 5: phosphoribosylanthranilate isomerase (EC 5.3.1.24). Genes: trpF (GCM10011391_17010, A0A8J2VRG4)
  N-(5-phospho-beta-D-ribosyl)anthranilate = 1-(2-carboxyphenylamino)-1-deoxy-D-ribulose 5-phosphate [RHEA:21540]
Step 4 of 5: indole-3-glycerol-phosphate synthase (EC 4.1.1.48). Genes: trpC (GCM10011391_17000, A0A8J2VUS1)
  1-(2-carboxyphenylamino)-1-deoxy-D-ribulose 5-phosphate + H(+) = (1S,2R)-1-C-(indol-3-yl)glycerol 3-phosphate + CO2 + H2O [RHEA:23476]
Step 5 of 5: tryptophan synthase (EC 4.2.1.20). Genes: trpA (GCM10011391_17030, A0A8J2VML0), trpB (GCM10011391_17020, A0A8J2VSA8)
  (1S,2R)-1-C-(indol-3-yl)glycerol 3-phosphate + L-serine = D-glyceraldehyde 3-phosphate + L-tryptophan + H2O [RHEA:10532]
